Poly-(R)-3-hydroxybutanoate biosynthesis in Metallibacterium scheffleri

Class: Biopolymer metabolism. Proteins placed by automatic annotation (unreviewed entries).

Other members. Genes: B1806_14345 (A0A4S3KGN8), B1806_14350 (A0A4S3KGR0)
